Organism: Mycobacterium uberis. Proteins placed by automatic annotation (unreviewed entries).

Member: 2-phospho-L-lactate transferase (EC 2.7.8.28). Genes: fbiA (MUBE_06610, A0A3E1HHH3)
  enolpyruvoyl-2-diphospho-5'-guanosine + 7,8-didemethyl-8-hydroxy-5-deazariboflavin = dehydro coenzyme F420-0 + GMP + H(+) [RHEA:27510]
Member: phosphoenolpyruvate guanylyltransferase (EC 2.7.7.105). Genes: cofC (MUBE_09345, A0A3E1HFV3)
  phosphoenolpyruvate + GTP + H(+) = enolpyruvoyl-2-diphospho-5'-guanosine + diphosphate [RHEA:30519]
Member: coenzyme F420-1:gamma-L-glutamate ligase (EC 6.3.2.34); coenzyme F420-0:L-glutamate ligase (EC 6.3.2.31); dehydro coenzyme F420 reductase (EC 1.3.8.17). Genes: fbiB (MUBE_06605, A0A3E1HHK5)
  oxidized coenzyme F420-1 + GTP + L-glutamate = oxidized coenzyme F420-2 + GDP + phosphate + H(+) [RHEA:30523]
  oxidized coenzyme F420-0 + GTP + L-glutamate = oxidized coenzyme F420-1 + GDP + phosphate + H(+) [RHEA:30555]
  oxidized coenzyme F420-0 + FMN + H(+) = dehydro coenzyme F420-0 + FMNH2 [RHEA:60360]
  oxidized coenzyme F420-(gamma-L-Glu)(n) + GTP + L-glutamate = oxidized coenzyme F420-(gamma-L-Glu)(n+1) + GDP + phosphate + H(+) [RHEA:51236]

Pathway: coenzyme F420 biosynthesis (cofactor biosynthesis) in Mycobacterium uberis.
